L-phenylalanine biosynthesis in Ascodesmis nigricans

Class: Amino-acid biosynthesis. Proteins placed by automatic annotation (unreviewed entries).

Sub-pathway: phenylpyruvate from prephenate
Step 1 of 1: prephenate dehydratase (EC 4.2.1.51). Genes: EX30DRAFT_373556 (A0A4S2MRS3)
  prephenate + H(+) = 3-phenylpyruvate + CO2 + H2O [RHEA:21648]
